# Lipoic acid metabolism - Bacillus sonorensis
KEGG pathway bson00785
Organism: Bacillus sonorensis (Prokaryotes > Bacteria > Bacilli > Bacillus)
The steps and any description are KEGG's general ones. This genome's genes are matched to them by orthology.
Class: Metabolism > Metabolism of cofactors and vitamins

Pyruvate oxidation, pyruvate => acetyl-CoA (module M00307, complete in this genome)
Step 1: Pyruvate + Thiamin diphosphate => 2-(alpha-Hydroxyethyl)thiamine diphosphate. Pyruvate + Thiamin diphosphate <=> 2-(alpha-Hydroxyethyl)thiamine diphosphate + CO2 (R00014, EC 1.2.4.1). Catalysed by pyruvate dehydrogenase E1 component subunit alpha: S101395_03276; pyruvate dehydrogenase E1 component subunit beta: S101395_03275.
Step 2: 2-(alpha-Hydroxyethyl)thiamine diphosphate + Enzyme N6-(lipoyl)lysine <=> [Dihydrolipoyllysine-residue acetyltransferase] S-acetyldihydrolipoyllysine + Thiamin diphosphate (R03270, EC 1.2.4.1). Catalysed by pyruvate dehydrogenase E1 component subunit alpha: S101395_03276; pyruvate dehydrogenase E1 component subunit beta: S101395_03275.
Step 3: [Dihydrolipoyllysine-residue acetyltransferase] S-acetyldihydrolipoyllysine => Acetyl-CoA + Enzyme N6-(dihydrolipoyl)lysine. Acetyl-CoA + Enzyme N6-(dihydrolipoyl)lysine <=> CoA + [Dihydrolipoyllysine-residue acetyltransferase] S-acetyldihydrolipoyllysine (R02569, EC 2.3.1.12). Catalysed by pyruvate dehydrogenase E2 component (dihydrolipoyllysine-residue acetyltransferase): dlsT (S101395_01041), dlaT (S101395_03274).
Alternative to steps 1-3: Pyruvate => Acetyl-CoA. Pyruvate + CoA + NAD+ <=> Acetyl-CoA + CO2 + NADH + H+ (R00209, EC 1.2.1.104). Catalysed by pyruvate dehydrogenase E1 component subunit alpha: S101395_03276; pyruvate dehydrogenase E1 component subunit beta: S101395_03275; dihydrolipoyl dehydrogenase: pdhD (S101395_01042), S101395_02017, S101395_03273; pyruvate dehydrogenase E2 component (dihydrolipoyllysine-residue acetyltransferase): dlsT, dlaT.
Step 4: Enzyme N6-(dihydrolipoyl)lysine <=> Enzyme N6-(lipoyl)lysine. Enzyme N6-(dihydrolipoyl)lysine + NAD+ <=> Enzyme N6-(lipoyl)lysine + NADH + H+ (R07618, EC 1.8.1.4). Catalysed by dihydrolipoyl dehydrogenase: pdhD, S101395_02017, S101395_03273.

Glycine cleavage system (module M00621, complete in this genome)
Step 1: Glycine + Lipoylprotein <=> [Protein]-S8-aminomethyldihydrolipoyllysine + CO2 (R03425, EC 1.4.4.2). Catalysed by glycine cleavage system P protein (glycine dehydrogenase) subunit 1: S101395_01970; glycine cleavage system P protein (glycine dehydrogenase) subunit 2: S101395_01971.
Step 2: [Protein]-S8-aminomethyldihydrolipoyllysine + Tetrahydrofolate <=> Dihydrolipoylprotein + 5,10-Methylenetetrahydrofolate + Ammonia (R04125, EC 2.1.2.10). Catalysed by glycine cleavage system T protein (aminomethyltransferase): gcvT (S101395_01969).
Step 3: Dihydrolipoylprotein <=> Lipoylprotein. Dihydrolipoylprotein + NAD+ <=> Lipoylprotein + NADH + H+ (R03815, EC 1.8.1.4). Catalysed by dihydrolipoyl dehydrogenase: pdhD, S101395_02017, S101395_03273.
Step 4: From the substrate of step 2: Glycine + Tetrahydrofolate => Ammonia + 5,10-Methylenetetrahydrofolate. Glycine + Tetrahydrofolate + NAD+ <=> 5,10-Methylenetetrahydrofolate + Ammonia + CO2 + NADH + H+ (R01221, EC 1.4.1.27). Catalysed by glycine cleavage system P protein (glycine dehydrogenase) subunit 1: S101395_01970; glycine cleavage system P protein (glycine dehydrogenase) subunit 2: S101395_01971; dihydrolipoyl dehydrogenase: pdhD, S101395_02017, S101395_03273; glycine cleavage system T protein (aminomethyltransferase): gcvT; glycine cleavage system H protein: S101395_04196.

Lipoic acid biosynthesis, animals and bacteria, octanoyl-ACP => dihydrolipoyl-H => dihydrolipoyl-E2 (module M00883, complete in this genome)
Step 1: Octanoyl-[acp] => [Glycine cleavage system H]-N6-octanoyl-L-lysine. Octanoyl-[acp] + Glycine cleavage system H <=> [Glycine cleavage system H]-N6-octanoyl-L-lysine + Acyl-carrier protein (R12428, EC 2.3.1.181). Catalysed by lipoyl(octanoyl) transferase: lplA (S101395_01973).
Step 2: [Glycine cleavage system H]-N6-octanoyl-L-lysine => Dihydrolipoylprotein. [Glycine cleavage system H]-N6-octanoyl-L-lysine + [Fe-S] cluster scaffold protein carrying a [4Fe-4S]2+ cluster + 2 S-Adenosyl-L-methionine + 2 Reduced [2Fe-2S] ferredoxin + 8 H+ <=> Dihydrolipoylprotein + [Fe-S] cluster scaffold protein + 2 Hydrogen sulfide + 4 Fe2+ + 2 L-Methionine + 2 5'-Deoxyadenosine + 2 Oxidized [2Fe-2S] ferredoxin (R12424, EC 2.8.1.8). Catalysed by lipoyl synthase: lipA (S101395_04140).
Step 3: Dihydrolipoylprotein => Enzyme N6-(dihydrolipoyl)lysine. Dihydrolipoylprotein + Lipoyl-carrier protein E2 <=> Glycine cleavage system H + Enzyme N6-(dihydrolipoyl)lysine (R12432, EC 2.3.1.204). Catalysed by lipoyl-[GcvH]:protein N-lipoyltransferase: lipL (S101395_00397).

Further reactions
[Lipoyl-carrier protein E2]-N6-octanoyl-L-lysine => Enzyme N6-(dihydrolipoyl)lysine. [Lipoyl-carrier protein E2]-N6-octanoyl-L-lysine + [Fe-S] cluster scaffold protein carrying a [4Fe-4S]2+ cluster + 2 S-Adenosyl-L-methionine + 2 Reduced [2Fe-2S] ferredoxin + 8 H+ <=> Enzyme N6-(dihydrolipoyl)lysine + [Fe-S] cluster scaffold protein + 2 Hydrogen sulfide + 4 Fe2+ + 2 L-Methionine + 2 5'-Deoxyadenosine + 2 Oxidized [2Fe-2S] ferredoxin (R12423, EC 2.8.1.8). Catalysed by lipoyl synthase: lipA.
Links Enzyme N6-(dihydrolipoyl)lysine + 2-Methylpropanoyl-CoA and [Dihydrolipoyllysine-residue (2-methylpropanoyl)transferase] S-(2-methylpropanoyl)dihydrolipoyllysine. 2-Methylpropanoyl-CoA + Enzyme N6-(dihydrolipoyl)lysine <=> CoA + [Dihydrolipoyllysine-residue (2-methylpropanoyl)transferase] S-(2-methylpropanoyl)dihydrolipoyllysine (R02662, EC 2.3.1.168). Catalysed by 2-oxoisovalerate dehydrogenase E2 component (dihydrolipoyl transacylase): bkdB (S101395_02020).
Links Enzyme N6-(dihydrolipoyl)lysine + (S)-2-Methylbutanoyl-CoA and [Dihydrolipoyllysine-residue (2-methylpropanoyl)transferase] S-(2-methylbutanoyl)dihydrolipoyllysine. (S)-2-Methylbutanoyl-CoA + Enzyme N6-(dihydrolipoyl)lysine <=> CoA + [Dihydrolipoyllysine-residue (2-methylpropanoyl)transferase] S-(2-methylbutanoyl)dihydrolipoyllysine (R03174, EC 2.3.1.168). Catalysed by 2-oxoisovalerate dehydrogenase E2 component (dihydrolipoyl transacylase): bkdB.
Links Enzyme N6-(dihydrolipoyl)lysine + 3-Methylbutanoyl-CoA and [Dihydrolipoyllysine-residue (2-methylpropanoyl)transferase] S-(3-methylbutanoyl)dihydrolipoyllysine. 3-Methylbutanoyl-CoA + Enzyme N6-(dihydrolipoyl)lysine <=> CoA + [Dihydrolipoyllysine-residue (2-methylpropanoyl)transferase] S-(3-methylbutanoyl)dihydrolipoyllysine (R04097, EC 2.3.1.168). Catalysed by 2-oxoisovalerate dehydrogenase E2 component (dihydrolipoyl transacylase): bkdB.
2-Oxoglutarate + Thiamin diphosphate => 3-Carboxy-1-hydroxypropyl-ThPP. 2-Oxoglutarate + Thiamin diphosphate <=> 3-Carboxy-1-hydroxypropyl-ThPP + CO2 (R00621, EC 1.2.4.2). Catalysed by 2-oxoglutarate dehydrogenase E1 component: ogdH (S101395_02346).
3-Carboxy-1-hydroxypropyl-ThPP + Enzyme N6-(lipoyl)lysine <=> [Dihydrolipoyllysine-residue succinyltransferase] S-succinyldihydrolipoyllysine + Thiamin diphosphate (R03316, EC 1.2.4.2). Catalysed by 2-oxoglutarate dehydrogenase E1 component: ogdH.
Links Thiamin diphosphate + 3-Methyl-2-oxobutanoic acid and 2-Methyl-1-hydroxypropyl-ThPP. 3-Methyl-2-oxobutanoic acid + Thiamin diphosphate <=> 2-Methyl-1-hydroxypropyl-ThPP + CO2 (R07599, EC 1.2.4.4). Catalysed by 2-oxoisovalerate dehydrogenase E1 component subunit alpha: S101395_02018; 2-oxoisovalerate dehydrogenase E1 component subunit beta: S101395_02019.
Links 2-Methyl-1-hydroxypropyl-ThPP + Enzyme N6-(lipoyl)lysine and Thiamin diphosphate + [Dihydrolipoyllysine-residue (2-methylpropanoyl)transferase] S-(2-methylpropanoyl)dihydrolipoyllysine. 2-Methyl-1-hydroxypropyl-ThPP + Enzyme N6-(lipoyl)lysine <=> [Dihydrolipoyllysine-residue (2-methylpropanoyl)transferase] S-(2-methylpropanoyl)dihydrolipoyllysine + Thiamin diphosphate (R07600, EC 1.2.4.4). Catalysed by 2-oxoisovalerate dehydrogenase E1 component subunit alpha: S101395_02018; 2-oxoisovalerate dehydrogenase E1 component subunit beta: S101395_02019.
Links Thiamin diphosphate + 4-Methyl-2-oxopentanoate and 3-Methyl-1-hydroxybutyl-ThPP. 4-Methyl-2-oxopentanoate + Thiamin diphosphate <=> 3-Methyl-1-hydroxybutyl-ThPP + CO2 (R07601, EC 1.2.4.4). Catalysed by 2-oxoisovalerate dehydrogenase E1 component subunit alpha: S101395_02018; 2-oxoisovalerate dehydrogenase E1 component subunit beta: S101395_02019.
Links 3-Methyl-1-hydroxybutyl-ThPP + Enzyme N6-(lipoyl)lysine and Thiamin diphosphate + [Dihydrolipoyllysine-residue (2-methylpropanoyl)transferase] S-(3-methylbutanoyl)dihydrolipoyllysine. 3-Methyl-1-hydroxybutyl-ThPP + Enzyme N6-(lipoyl)lysine <=> [Dihydrolipoyllysine-residue (2-methylpropanoyl)transferase] S-(3-methylbutanoyl)dihydrolipoyllysine + Thiamin diphosphate (R07602, EC 1.2.4.4). Catalysed by 2-oxoisovalerate dehydrogenase E1 component subunit alpha: S101395_02018; 2-oxoisovalerate dehydrogenase E1 component subunit beta: S101395_02019.
Links Thiamin diphosphate + (S)-3-Methyl-2-oxopentanoic acid and 2-Methyl-1-hydroxybutyl-ThPP. (S)-3-Methyl-2-oxopentanoic acid + Thiamin diphosphate <=> 2-Methyl-1-hydroxybutyl-ThPP + CO2 (R07603, EC 1.2.4.4). Catalysed by 2-oxoisovalerate dehydrogenase E1 component subunit alpha: S101395_02018; 2-oxoisovalerate dehydrogenase E1 component subunit beta: S101395_02019.
Links 2-Methyl-1-hydroxybutyl-ThPP + Enzyme N6-(lipoyl)lysine and Thiamin diphosphate + [Dihydrolipoyllysine-residue (2-methylpropanoyl)transferase] S-(2-methylbutanoyl)dihydrolipoyllysine. 2-Methyl-1-hydroxybutyl-ThPP + Enzyme N6-(lipoyl)lysine <=> [Dihydrolipoyllysine-residue (2-methylpropanoyl)transferase] S-(2-methylbutanoyl)dihydrolipoyllysine + Thiamin diphosphate (R07604, EC 1.2.4.4). Catalysed by 2-oxoisovalerate dehydrogenase E1 component subunit alpha: S101395_02018; 2-oxoisovalerate dehydrogenase E1 component subunit beta: S101395_02019.
[Dihydrolipoyllysine-residue succinyltransferase] S-glutaryldihydrolipoyllysine => Enzyme N6-(dihydrolipoyl)lysine + Glutaryl-CoA. Glutaryl-CoA + Enzyme N6-(dihydrolipoyl)lysine <=> CoA + [Dihydrolipoyllysine-residue succinyltransferase] S-glutaryldihydrolipoyllysine (R02571, EC 2.3.1.61). Catalysed by 2-oxoglutarate dehydrogenase E2 component (dihydrolipoamide succinyltransferase): S101395_02347.
[Dihydrolipoyllysine-residue succinyltransferase] S-succinyldihydrolipoyllysine => Succinyl-CoA + Enzyme N6-(dihydrolipoyl)lysine. Succinyl-CoA + Enzyme N6-(dihydrolipoyl)lysine <=> CoA + [Dihydrolipoyllysine-residue succinyltransferase] S-succinyldihydrolipoyllysine (R02570, EC 2.3.1.61). Catalysed by 2-oxoglutarate dehydrogenase E2 component (dihydrolipoamide succinyltransferase): S101395_02347.
(R)-Lipoate => Lipoyl-AMP. ATP + (R)-Lipoate <=> Diphosphate + Lipoyl-AMP (R07770, EC 6.3.1.20). Catalysed by lipoate---protein ligase: S101395_03731.
Octanoic acid => [Lipoyl-carrier protein E2]-N6-octanoyl-L-lysine. ATP + Octanoic acid + Lipoyl-carrier protein E2 <=> [Lipoyl-carrier protein E2]-N6-octanoyl-L-lysine + AMP + Diphosphate (R12429, EC 6.3.1.20). Catalysed by lipoate---protein ligase: S101395_03731.
(R)-Lipoate => Lipoylprotein. ATP + (R)-Lipoate + Glycine cleavage system H <=> Lipoylprotein + AMP + Diphosphate (R12433, EC 6.3.1.20). Catalysed by lipoate---protein ligase: S101395_03731.
Dihydrolipoate => Dihydrolipoyl-AMP. ATP + Dihydrolipoate <=> Dihydrolipoyl-AMP + Diphosphate (R12434). Catalysed by lipoate---protein ligase: S101395_03731.
(R)-Lipoate => Enzyme N6-(lipoyl)lysine. ATP + (R)-Lipoate + Lipoyl-carrier protein E2 <=> Enzyme N6-(lipoyl)lysine + AMP + Diphosphate (R12449, EC 6.3.1.20). Catalysed by lipoate---protein ligase: S101395_03731.

Modules complete in this genome
Glycine cleavage system (M00621)
Pyruvate oxidation, pyruvate => acetyl-CoA (M00307)
Lipoic acid biosynthesis, animals and bacteria, octanoyl-ACP => dihydrolipoyl-H => dihydrolipoyl-E2 (M00883)
